Various types of N-glycan biosynthesis - Ipomoea nil (Japanese morning glory)
KEGG pathway ini00513
Organism: Ipomoea nil (Japanese morning glory) (Eukaryotes > Plants > Eudicots > Morning-glory family)
Projected from a reference pathway through KEGG orthologs, so not all of it need apply to this organism.
Class: Metabolism > Glycan biosynthesis and metabolism

Reactions:
- (Glc)3 (GlcNAc)2 (Man)9 (PP-Dol)1 + Protein asparagine => Dolichyl diphosphate + (Glc)3 (GlcNAc)2 (Man)9 (Asn)1. Protein asparagine + G00008 <=> Dolichyl diphosphate + G00009 (R05976, EC 2.4.99.18). Catalysed by dolichyl-diphosphooligosaccharide---protein glycosyltransferase: 109170770, 109186426; dolichyl-diphosphooligosaccharide---protein glycosyltransferase subunit 1 (ribophorin I): 109188077, 109182176; dolichyl-diphosphooligosaccharide---protein glycosyltransferase subunit 2 (ribophorin II): 109161339, 109161355; dolichyl-diphosphooligosaccharide---protein glycosyltransferase subunit DAD1/OST2: 109158885; dolichyl-diphosphooligosaccharide---protein glycosyltransferase subunit DDOST/WBP1: 109168546, 109161641; dolichyl-diphosphooligosaccharide---protein glycosyltransferase subunit MAGT1/TUSC3: 109167217, 109165300; oligosaccharyltransferase complex subunit OSTC: 109180909; transmembrane protein 258: 109148084, 109186636.
- (GlcNAc)2 (Man)9 (Asn)1 => (GlcNAc)2 (Man)8 (Asn)1. H2O + G00011 <=> D-Mannose + G10694 (R06722, EC 3.2.1.209). Catalysed by endoplasmic reticulum Man9GlcNAc2 1,2-alpha-mannosidase: 109192025.
- (GlcNAc)2 (Man)8 (Asn)1 => (GlcNAc)2 (Man)5 (Asn)1. G10694 + 3 H2O <=> G00012 + 3 D-Mannose (R12479, EC 3.2.1.113). Catalysed by mannosyl-oligosaccharide alpha-1,2-mannosidase: 109190747, 109188185.
- (GlcNAc)2 (Man)5 (Asn)1 => (GlcNAc)3 (Man)5 (Asn)1. UDP-N-acetyl-D-glucosamine + G00012 <=> UDP + G00013 (R05983, EC 2.4.1.101). Catalysed by alpha-1,3-mannosyl-glycoprotein beta-1,2-N-acetylglucosaminyltransferase: 109161530.
- (GlcNAc)3 (Man)5 (Asn)1 => (GlcNAc)3 (Man)3 (Asn)1. G00013 + 2 H2O <=> G00014 + 2 alpha-D-Mannose (R05984, EC 3.2.1.114). Catalysed by alpha-mannosidase II: 109158199, 109180593.
- (GlcNAc)3 (Man)3 (Asn)1 => (GlcNAc)4 (Man)3 (Asn)1. UDP-N-acetyl-D-glucosamine + G00014 <=> UDP + G00015 (R05985, EC 2.4.1.143). Catalysed by alpha-1,6-mannosyl-glycoprotein beta-1,2-N-acetylglucosaminyltransferase: 109188318.
- (GlcNAc)4 (Man)3 (Asn)1 => (GlcNAc)4 (Man)3 (Xyl)1 (Asn)1. UDP-D-xylose + G00015 <=> UDP + G00179 (R06016, EC 2.4.2.38). Catalysed by glycoprotein 2-beta-D-xylosyltransferase: 109178158.
- (GlcNAc)4 (Man)3 (Xyl)1 (Asn)1 => (GlcNAc)4 (LFuc)1 (Man)3 (Xyl)1 (Asn)1. GDP-L-fucose + G00179 <=> GDP + G13056 (R09318, EC 2.4.1.214). Catalysed by glycoprotein 3-alpha-L-fucosyltransferase: 109154539, 109161366, 109165387.
- (GlcNAc)3 (LFuc)1 (Man)3 (Asn)1 => (GlcNAc)3 (LFuc)2 (Man)3. GDP-L-fucose + G10770 <=> GDP + G05477 (R11318, EC 2.4.1.214). Catalysed by glycoprotein 3-alpha-L-fucosyltransferase: 109154539, 109161366, 109165387.
- UDP-N-acetyl-D-glucosamine + N-Acetyl-D-glucosaminyldiphosphodolichol <=> UDP + N,N'-Chitobiosyldiphosphodolichol (R05970, EC 2.4.1.141). Catalysed by beta-1,4-N-acetylglucosaminyltransferase: 109160968, 109190492; beta-1,4-N-acetylglucosaminyltransferase: 109148353, 109183597.
- GDP-D-mannose + N,N'-Chitobiosyldiphosphodolichol <=> GDP + G00003 (R05972, EC 2.4.1.142). Catalysed by beta-1,4-mannosyltransferase: 109155997.
- GDP-D-mannose + G00003 <=> GDP + G00004 (R05973, EC 2.4.1.132). Catalysed by alpha-1,3/alpha-1,6-mannosyltransferase: 109175932, 109163384.
- G00005 + GDP-D-mannose <=> G10526 + GDP (R06127, EC 2.4.1.131). Catalysed by alpha-1,2-mannosyltransferase: 109158207.
- G10526 + GDP-D-mannose <=> G00006 + GDP (R06128, EC 2.4.1.131). Catalysed by alpha-1,2-mannosyltransferase: 109158207.
- GDP-D-mannose + G00004 <=> GDP + G00005 (R06238, EC 2.4.1.257). Catalysed by alpha-1,3/alpha-1,6-mannosyltransferase: 109175932, 109163384.
- Dolichyl phosphate D-mannose + G00006 <=> Dolichyl phosphate + G10595 (R06258, EC 2.4.1.258). Catalysed by alpha-1,3-mannosyltransferase: 109160269.
- Dolichyl phosphate D-mannose + G10596 <=> Dolichyl phosphate + G10597 (R06260, EC 2.4.1.260). Catalysed by alpha-1,6-mannosyltransferase: 109155587.
- Dolichyl phosphate D-mannose + G10597 <=> Dolichyl phosphate + G00007 (R06261, EC 2.4.1.261). Catalysed by alpha-1,2-mannosyltransferase: 109188434.

Interactions and regulation (reference wiring, genes placed by orthology):
- Key: -> activation, -| inhibition, => induced expression, =| repressed expression, --- binding, -+- dissociation, ..> indirect effect, -/- lost interaction, ... state change.
- 109192025 [MAN1B] is linked to 109190747 [MAN1A_C]/109188185 [MAN1A_C] (relation type not given)
- 109190747 [MAN1A_C]/109188185 [MAN1A_C] is linked to 109161530 [MGAT1] (relation type not given)
- 109161530 [MGAT1] is linked to 109158199 [MAN2]/109180593 [MAN2] (relation type not given)
- 109158199 [MAN2]/109180593 [MAN2] is linked to 109188318 [MGAT2] (relation type not given)
- 109188318 [MGAT2] is linked to 109178158 [XYLT] (relation type not given)
- 109178158 [XYLT] is linked to 109154539 [glycoprotein 3-alpha-L-fucosyltransferase]/109161366 [glycoprotein 3-alpha-L-fucosyltransferase]/109165387 [glycoprotein 3-alpha-L-fucosyltransferase] (relation type not given)
- 109154539 [glycoprotein 3-alpha-L-fucosyltransferase]/109161366 [glycoprotein 3-alpha-L-fucosyltransferase]/109165387 [glycoprotein 3-alpha-L-fucosyltransferase] is linked to 109162126 [GALT1] and 109149262 [HEXA_B]/109148097 [HEXA_B]/109181825 [HEXA_B] (relation type not given)
- 109162126 [GALT1] is linked to a4Lea (relation type not given)
- a4Lea is linked to 109149262 [HEXA_B]/109148097 [HEXA_B]/109181825 [HEXA_B] (relation type not given)

Other genes on the map:
- 109162126: beta-1,3-galactosyltransferase GALT1 [K14413; EC 2.4.1.-]
- a4Lea (109193282): alpha-(1,4)-fucosyltransferase [K14412; EC 2.4.1.65]
- 109149262: beta-hexosaminidase 3 [K12373; EC 3.2.1.52]
- 109148097: beta-hexosaminidase 1 [K12373; EC 3.2.1.52]
- 109181825: beta-hexosaminidase 2 [K12373; EC 3.2.1.52]

Modules complete in this genome:
- N-glycosylation by oligosaccharyltransferase (M00072)
